Pathway: Pantothenate and CoA biosynthesis - Streptomyces castrisilvae
KEGG pathway scat00770
Organism: Streptomyces castrisilvae (Prokaryotes > Bacteria > Actinomycetota > Streptomyces)
Derived from the reference map by orthology, which does not show that the pathway is active here.
Only part of this genome's gene assignments is listed here.
Class: Metabolism > Metabolism of cofactors and vitamins

Coenzyme A biosynthesis, pantothenate => CoA (module M00120, complete in this genome):
1. Pantothenate => D-4'-Phosphopantothenate. ATP + Pantothenate <=> ADP + D-4'-Phosphopantothenate (R03018, EC 2.7.1.33). Catalysed by type I pantothenate kinase: coaA (P8A18_20935).
2. D-4'-Phosphopantothenate => (R)-4'-Phosphopantothenoyl-L-cysteine. Reaction R04230 or R04231.
3. (R)-4'-Phosphopantothenoyl-L-cysteine => Pantetheine 4'-phosphate. Reaction R03269.
4. Pantetheine 4'-phosphate <=> Dephospho-CoA. ATP + Pantetheine 4'-phosphate <=> Diphosphate + Dephospho-CoA (R03035, EC 2.7.7.3). Catalysed by pantetheine-phosphate adenylyltransferase: coaD (P8A18_25200).
5. Dephospho-CoA => CoA. ATP + Dephospho-CoA <=> ADP + CoA (R00130, EC 2.7.1.24). Catalysed by dephospho-CoA kinase: coaE (P8A18_06995).

Pantothenate biosynthesis, valine/L-aspartate => pantothenate (module M00119, partly present):
1. L-Valine <=> 3-Methyl-2-oxobutanoic acid. Reaction R01214.
2. 3-Methyl-2-oxobutanoic acid => 2-Dehydropantoate. 5,10-Methylenetetrahydrofolate + 3-Methyl-2-oxobutanoic acid + H2O <=> Tetrahydrofolate + 2-Dehydropantoate (R01226, EC 2.1.2.11). Catalysed by 3-methyl-2-oxobutanoate hydroxymethyltransferase: panB (P8A18_08430).
3. 2-Dehydropantoate <=> (R)-Pantoate. Reaction R02472.
4. New starting compound: L-Aspartate => beta-Alanine. L-Aspartate <=> beta-Alanine + CO2 (R00489, EC 4.1.1.11). Catalysed by aspartate 1-decarboxylase: P8A18_31270.
5. (R)-Pantoate + beta-Alanine => Pantothenate. ATP + (R)-Pantoate + beta-Alanine <=> AMP + Diphosphate + Pantothenate (R02473, EC 6.3.2.1). Catalysed by pantoate--beta-alanine ligase: panC (P8A18_14530).

Further reactions:
- 3-Aminopropanal => beta-Alanine. 3-Aminopropanal + NAD+ + H2O <=> beta-Alanine + NADH + H+ (R00904, EC 1.2.1.3). Catalysed by aldehyde dehydrogenase (NAD+): P8A18_21800.
- Acyl-carrier protein => Pantetheine 4'-phosphate + Apo-[acyl-carrier protein]. Acyl-carrier protein + H2O <=> Pantetheine 4'-phosphate + Apo-[acyl-carrier protein] (R01623, EC 3.1.4.14). Catalysed by [acyl-carrier-protein] phosphodiesterase: P8A18_33900.
- Pyruvate => (S)-2-Acetolactate. (S)-2-Acetolactate + CO2 <=> 2 Pyruvate (R00226, EC 2.2.1.6). Catalysed by acetolactate synthase I/III small subunit: ilvN (P8A18_24725).
- (S)-2-Acetolactate => (R)-2,3-Dihydroxy-3-methylbutanoate. (R)-2,3-Dihydroxy-3-methylbutanoate + NADP+ <=> (S)-2-Acetolactate + NADPH + H+ (R04439, EC 1.1.1.86). Catalysed by ketol-acid reductoisomerase: ilvC (P8A18_24730).
- (R)-2,3-Dihydroxy-3-methylbutanoate => 3-Methyl-2-oxobutanoic acid. (R)-2,3-Dihydroxy-3-methylbutanoate <=> 3-Methyl-2-oxobutanoic acid + H2O (R04441, EC 4.2.1.9). Catalysed by dihydroxy-acid dehydratase: ilvD (P8A18_14390).
- 5,6-Dihydrouracil => 3-Ureidopropionate. 5,6-Dihydrouracil + H2O <=> 3-Ureidopropionate (R02269, EC 3.5.2.2). Catalysed by dihydropyrimidinase: hydA (P8A18_29330).
- Pantetheine => Pantetheine 4'-phosphate. ATP + Pantetheine <=> ADP + Pantetheine 4'-phosphate (R02971, EC 2.7.1.33). Catalysed by type I pantothenate kinase: coaA.
- N-((R)-Pantothenoyl)-L-cysteine => (R)-4'-Phosphopantothenoyl-L-cysteine. ATP + N-((R)-Pantothenoyl)-L-cysteine <=> ADP + (R)-4'-Phosphopantothenoyl-L-cysteine (R04391, EC 2.7.1.33). Catalysed by type I pantothenate kinase: coaA.

Modules complete in this genome:
- Valine/isoleucine biosynthesis, pyruvate => valine / 2-oxobutanoate => isoleucine (M00019)
- Coenzyme A biosynthesis, pantothenate => CoA (M00120)
